Isopentenyl diphosphate biosynthesis via mevalonate pathway in Corallococcus coralloides DSM 2259

Class: Isoprenoid biosynthesis. Proteins placed by automatic annotation (unreviewed entries).

Other members. Genes: mvk (COCOR_02447, H8MPK0), COCOR_02449 (H8MPK2)
